Lyases: aTP-independent chelatases (EC 4.98) in the metabolic network rhea_VIBCH of Vibrio cholerae serotype O1 (strain ATCC 39315 / El Tor Inaba N16961)

- protoporphyrin ferrochelatase: protoporphyrin IX + Fe(2+) <=> heme b + 2 H(+) [generic compartment 1]. Genes: VC_0987. EC 4.98.1.1
